Pathway: Terpenoid backbone biosynthesis - Trichosurus vulpecula (common brushtail)
KEGG pathway tvp00900
Organism: Trichosurus vulpecula (common brushtail) (Eukaryotes > Animals > Mammals > other Metatheria)
The steps and any description are KEGG's general ones. This genome's genes are matched to them by orthology.
Class: Metabolism > Metabolism of terpenoids and polyketides

C5 isoprenoid biosynthesis, mevalonate pathway (module M00095, complete in this genome)
Step 1: Acetyl-CoA <=> Acetoacetyl-CoA. 2 Acetyl-CoA <=> CoA + Acetoacetyl-CoA (R00238, EC 2.3.1.9). Catalysed by acetyl-CoA C-acetyltransferase: ACAT1 (118838087), ACAT2 (118856274).
Step 2: Acetoacetyl-CoA + Acetyl-CoA => (S)-3-Hydroxy-3-methylglutaryl-CoA. (S)-3-Hydroxy-3-methylglutaryl-CoA + CoA <=> Acetyl-CoA + H2O + Acetoacetyl-CoA (R01978, EC 2.3.3.10). Catalysed by hydroxymethylglutaryl-CoA synthase: HMGCS1 (118850308), HMGCS2 (118856366).
Step 3: (S)-3-Hydroxy-3-methylglutaryl-CoA => (R)-Mevalonate. (R)-Mevalonate + CoA + 2 NADP+ <=> (S)-3-Hydroxy-3-methylglutaryl-CoA + 2 NADPH + 2 H+ (R02082, EC 1.1.1.34). Catalysed by hydroxymethylglutaryl-CoA reductase (NADPH): HMGCR (118853358).
Step 4: (R)-Mevalonate => (R)-5-Phosphomevalonate. ATP + (R)-Mevalonate <=> ADP + (R)-5-Phosphomevalonate (R02245, EC 2.7.1.36). Catalysed by mevalonate kinase: MVK (118851967).
Step 5: (R)-5-Phosphomevalonate => (R)-5-Diphosphomevalonate. ATP + (R)-5-Phosphomevalonate <=> ADP + (R)-5-Diphosphomevalonate (R03245, EC 2.7.4.2). Catalysed by phosphomevalonate kinase: PMVK (118847653).
Step 6: (R)-5-Diphosphomevalonate => Isopentenyl diphosphate. ATP + (R)-5-Diphosphomevalonate <=> ADP + Orthophosphate + Isopentenyl diphosphate + CO2 (R01121, EC 4.1.1.33). Catalysed by diphosphomevalonate decarboxylase: MVD (118844914).
Step 7: Isopentenyl diphosphate <=> Dimethylallyl diphosphate. Reaction R01123. No gene is listed for this step.

C10-C20 isoprenoid biosynthesis, non-plant eukaryotes (module M00367, complete in this genome)
Step 1: Dimethylallyl diphosphate + Isopentenyl diphosphate => Geranyl diphosphate. Dimethylallyl diphosphate + Isopentenyl diphosphate <=> Diphosphate + Geranyl diphosphate (R01658, EC 2.5.1.1). Catalysed by farnesyl diphosphate synthase: FDPS (118848106), 118855338; geranylgeranyl diphosphate synthase, type III: GGPS1 (118848698).
Step 2: Geranyl diphosphate + Isopentenyl diphosphate => trans,trans-Farnesyl diphosphate. Geranyl diphosphate + Isopentenyl diphosphate <=> Diphosphate + trans,trans-Farnesyl diphosphate (R02003, EC 2.5.1.10). Catalysed by farnesyl diphosphate synthase: FDPS, 118855338; geranylgeranyl diphosphate synthase, type III: GGPS1.
Step 3: trans,trans-Farnesyl diphosphate + Isopentenyl diphosphate => Geranylgeranyl diphosphate. trans,trans-Farnesyl diphosphate + Isopentenyl diphosphate <=> Diphosphate + Geranylgeranyl diphosphate (R02061, EC 2.5.1.29). Catalysed by geranylgeranyl diphosphate synthase, type III: GGPS1.

Further reactions
- trans,trans-Farnesyl diphosphate => ditrans,polycis-Polyprenyl diphosphate. trans,trans-Farnesyl diphosphate + n Isopentenyl diphosphate <=> ditrans,polycis-Polyprenyl diphosphate + n Diphosphate (R05556, EC 2.5.1.87). Catalysed by ditrans,polycis-polyprenyl diphosphate synthase: DHDDS (118839315); dehydrodolichyl diphosphate syntase complex subunit NUS1: NUS1 (118857192).
- trans,trans-Farnesyl diphosphate => all-trans-Decaprenyl diphosphate. trans,trans-Farnesyl diphosphate + 7 Isopentenyl diphosphate <=> all-trans-Decaprenyl diphosphate + 7 Diphosphate (R09249, EC 2.5.1.91). Catalysed by decaprenyl-diphosphate synthase subunit 1: PDSS1 (118852241); decaprenyl-diphosphate synthase subunit 2: PDSS2 (118857035).
- trans,trans-Farnesyl diphosphate => S-Farnesyl protein. trans,trans-Farnesyl diphosphate + Protein-cysteine <=> S-Farnesyl protein + Diphosphate (R09844, EC 2.5.1.58). Catalysed by protein farnesyltransferase subunit beta: FNTB (118827980); protein farnesyltransferase/geranylgeranyltransferase type-1 subunit alpha: FNTA (118841365).
- S-Farnesyl protein => Protein C-terminal S-farnesyl-L-cysteine. S-Farnesyl protein + H2O <=> Protein C-terminal S-farnesyl-L-cysteine + Peptide (R09845, EC 3.4.24.84). Catalysed by STE24 endopeptidase: ZMPSTE24 (118837653); intramembrane prenyl-peptidase: RCE1 (118853698).
- Protein C-terminal S-farnesyl-L-cysteine => Protein C-terminal S-farnesyl-L-cysteine methyl ester. S-Adenosyl-L-methionine + Protein C-terminal S-farnesyl-L-cysteine <=> S-Adenosyl-L-homocysteine + Protein C-terminal S-farnesyl-L-cysteine methyl ester (R04496, EC 2.1.1.100). Catalysed by protein-S-isoprenylcysteine O-methyltransferase: ICMT (118837466).
- Farnesylcysteine => 2-trans,6-trans-Farnesal. Farnesylcysteine + Oxygen + H2O <=> 2-trans,6-trans-Farnesal + L-Cysteine + Hydrogen peroxide (R09562, EC 1.8.3.5, 1.8.3.6). Catalysed by prenylcysteine oxidase / farnesylcysteine lyase: PCYOX1 (118841250).

Modules complete in this genome
- C10-C20 isoprenoid biosynthesis, non-plant eukaryotes (M00367)
- C5 isoprenoid biosynthesis, mevalonate pathway (M00095)
